Chorismate biosynthesis in Conexivisphaera calida

Class: Metabolic intermediate biosynthesis. Proteins placed by automatic annotation (unreviewed entries).

Sub-pathway: chorismate from D-erythrose 4-phosphate and phosphoenolpyruvate
Step 4 of 7: shikimate dehydrogenase (NADP(+)) (EC 1.1.1.25). Genes: aroE (NAS2_0563, A0A4P2VDN0)
  shikimate + NADP(+) = 3-dehydroshikimate + NADPH + H(+) [RHEA:17737]
Step 5 of 7: shikimate kinase (EC 2.7.1.71). Genes: aroK (NAS2_0564, A0A4P2VES0)
  shikimate + ATP = 3-phosphoshikimate + ADP + H(+) [RHEA:13121]
Step 6 of 7: 3-phosphoshikimate 1-carboxyvinyltransferase (EC 2.5.1.19). Genes: aroA (NAS2_0565, A0A4P2VBP2)
  3-phosphoshikimate + phosphoenolpyruvate = 5-O-(1-carboxyvinyl)-3-phosphoshikimate + phosphate [RHEA:21256]
Step 7 of 7: chorismate synthase (EC 4.2.3.5). Genes: aroC (NAS2_0566, A0A4P2VLA6)
  5-O-(1-carboxyvinyl)-3-phosphoshikimate = chorismate + phosphate [RHEA:21020]
